A KEGG organism pathway
Organism: Drosophila navojoa (Eukaryotes > Animals > Insects > Diptera)
Derived from the reference map by orthology, which does not show that the pathway is active here.

## Reaction sequence 1
1) 2,22,25-Trideoxyecdysone <=> 2,22-Dideoxyecdysone (R08133, EC 1.14.-.-). Catalysed by ecdysteroid 25-hydroxylase: phtm (115565119).
2) 2,22-Dideoxyecdysone => 2-Deoxyecdysone. 2,22-Dideoxyecdysone + Oxygen + 2 Reduced adrenal ferredoxin + 2 H+ <=> 2-Deoxyecdysone + 2 Oxidized adrenal ferredoxin + H2O (R08134, EC 1.14.15.44). Catalysed by 3-dehydro-2,22-dideoxyecdysone 22-hydroxylase: dib (108651399).
3) 2-Deoxyecdysone <=> Ecdysone (R08135, EC 1.14.-.-). Catalysed by ecdysteroid 2-hydroxylase: sad (108659515).
4) Ecdysone => 20-Hydroxyecdysone. Ecdysone + Reduced acceptor + Oxygen <=> 20-Hydroxyecdysone + Acceptor + H2O (R02374, EC 1.14.99.22). Catalysed by ecdysone 20-monooxygenase: shd (108652348).

## Reaction sequence 2 (genes listed for only part of it)
1) trans,trans-Farnesyl diphosphate => (2E,6E)-Farnesol. trans,trans-Farnesyl diphosphate + 2 H2O <=> (2E,6E)-Farnesol + 2 Orthophosphate (R08144, EC 3.1.3.-). Catalysed by farnesyl diphosphate phosphatase: 108656367, 115565019, 115565020.
2) (2E,6E)-Farnesol => 2-trans,6-trans-Farnesal. (2E,6E)-Farnesol + NADP+ <=> 2-trans,6-trans-Farnesal + NADPH + H+ (R03264, EC 1.1.1.216). Catalysed by NADP+-dependent farnesol dehydrogenase: 108656080, 108652792, 115563334, 115564232, Antdh (115565192), 115565330.
3) 2-trans,6-trans-Farnesal => Farnesoic acid. 2-trans,6-trans-Farnesal + NAD+ + H2O <=> Farnesoic acid + NADH + H+ (R08146, EC 1.2.1.3). Catalysed by aldehyde dehydrogenase (NAD+): 108654435, Aldh (115563537), 115563097.
4) Farnesoic acid => Methyl farnesoate. Farnesoic acid + S-Adenosyl-L-methionine <=> Methyl farnesoate + S-Adenosyl-L-homocysteine (R08147, EC 2.1.1.325). Catalysed by juvenile hormone-III synthase: jhamt (115563239).
5) Methyl farnesoate => Juvenile hormone III. Reaction R08148. No gene is listed for this step.
6) From the product of step 3: Farnesoic acid => Juvenile hormone III acid. Reaction R10925. No gene is listed for this step.
7) Juvenile hormone III acid => Juvenile hormone III. Juvenile hormone III acid + S-Adenosyl-L-methionine <=> Juvenile hormone III + S-Adenosyl-L-homocysteine (R08151, EC 2.1.1.325). Catalysed by juvenile hormone-III synthase: jhamt.

## Further reactions
* Juvenile hormone III => Juvenile hormone III acid. Juvenile hormone III + H2O <=> Juvenile hormone III acid + Methanol (R08149, EC 3.1.1.59). Catalysed by juvenile-hormone esterase: 108652754.
* Juvenile hormone III acid => (10S)-Juvenile hormone III acid diol. Juvenile hormone III acid + H2O <=> (10S)-Juvenile hormone III acid diol (R08152). Catalysed by juvenile hormone epoxide hydrolase: Jheh1 (108653333), Jheh3 (108653334), Jheh2 (108653335).
* Juvenile hormone III => (10S)-Juvenile hormone III diol. Juvenile hormone III + H2O <=> (10S)-Juvenile hormone III diol (R08153). Catalysed by juvenile hormone epoxide hydrolase: Jheh1, Jheh3, Jheh2.
* (10S)-Juvenile hormone III diol => (10S)-Juvenile hormone III acid diol. (10S)-Juvenile hormone III diol + H2O <=> (10S)-Juvenile hormone III acid diol + Methanol (R08150, EC 3.1.1.59). Catalysed by juvenile-hormone esterase: 108652754.
* Ecdysone => 3-Dehydroecdysone. Ecdysone + Oxygen <=> 3-Dehydroecdysone + Hydrogen peroxide (R02373, EC 1.1.3.16). Catalysed by ecdysone oxidase: Eo (108656494).
* 20-Hydroxyecdysone <=> 20,26-Dihydroxyecdysone (R08143, EC 1.14.-.-). Catalysed by 26-hydroxylase: Cyp18a1 (115565118).
* Cholesterol => 7-Dehydrocholesterol. Cholesterol + Oxygen + NADH + H+ <=> 7-Dehydrocholesterol + NAD+ + 2 H2O (R11007, EC 1.14.19.21). Catalysed by cholesterol 7-desaturase: nvd (108649185).
* 7-Dehydrocholesterol <=> 14alpha-Hydroxy-5beta-cholest-7-ene-3,6-dione (R08132). Catalysed by cytochrome P450 family 307 subfamily A: 108649096, 115561960.
* 14alpha-Hydroxy-5beta-cholest-7-ene-3,6-dione <=> 2,22-Dideoxy-3-dehydroecdysone (R08136, EC 1.14.-.-). Catalysed by ecdysteroid 25-hydroxylase: phtm.
* 2,22-Dideoxy-3-dehydroecdysone => 3-Dehydro-2-deoxyecdysone. 2,22-Dideoxy-3-dehydroecdysone + Oxygen + 2 Reduced adrenal ferredoxin + 2 H+ <=> 3-Dehydro-2-deoxyecdysone + 2 Oxidized adrenal ferredoxin + H2O (R08138, EC 1.14.15.44). Catalysed by 3-dehydro-2,22-dideoxyecdysone 22-hydroxylase: dib.
* 3-Dehydro-2-deoxyecdysone <=> 3-Dehydroecdysone (R08139, EC 1.14.-.-). Catalysed by ecdysteroid 2-hydroxylase: sad.
* Cholesterol => 7-Dehydrocholesterol. Cholesterol + Oxygen + NADPH + H+ <=> 7-Dehydrocholesterol + NADP+ + 2 H2O (R11008, EC 1.14.19.21). Catalysed by cholesterol 7-desaturase: nvd.

Name of this pathway: Insect hormone biosynthesis - Drosophila navojoa
KEGG pathway dnv00981
Class: Metabolism > Metabolism of terpenoids and polyketides

## Modules complete in this genome
* Molting hormone biosynthesis, insects, 2,22,25-trideoxyecdysone => ecdysone => 20-hydroxyecdysone (M01013)
